Organism: Candidimonas nitroreducens. Proteins placed by automatic annotation (unreviewed entries).

Sub-pathway: lipid IV(A) from (3R)-3-hydroxytetradecanoyl-[acyl-carrier-protein] and UDP-N-acetyl-alpha-D-glucosamine
Step 1 of 6: acyl-[acyl-carrier-protein]--UDP-N-acetylglucosamine O-acyltransferase (EC 2.3.1.129). Genes: lpxA (CEY11_01700, A0A225MWH6)
  a (3R)-hydroxyacyl-[ACP] + UDP-N-acetyl-alpha-D-glucosamine = a UDP-3-O-[(3R)-3-hydroxyacyl]-N-acetyl-alpha-D-glucosamine + holo-[ACP] [RHEA:67812]
Step 2 of 6: UDP-3-O-acyl-N-acetylglucosamine deacetylase (EC 3.5.1.108). Genes: lpxC (CEY11_11995, A0A225MGA4)
  a UDP-3-O-[(3R)-3-hydroxyacyl]-N-acetyl-alpha-D-glucosamine + H2O = a UDP-3-O-[(3R)-3-hydroxyacyl]-alpha-D-glucosamine + acetate [RHEA:67816]
Step 4 of 6: UDP-2,3-diacylglucosamine diphosphatase (EC 3.6.1.54). Genes: lpxH (CEY11_10625, A0A225MKS1)
  UDP-2-N,3-O-bis[(3R)-3-hydroxytetradecanoyl]-alpha-D-glucosamine + H2O = 2-N,3-O-bis[(3R)-3-hydroxytetradecanoyl]-alpha-D-glucosaminyl 1-phosphate + UMP + 2 H(+) [RHEA:25213]
Step 6 of 6: tetraacyldisaccharide 4'-kinase (EC 2.7.1.130). Genes: lpxK (CEY11_24520, A0A225M1L4)
  a lipid A disaccharide + ATP = a lipid IVA + ADP + H(+) [RHEA:67840]

Pathway: lipid IV(A) biosynthesis (glycolipid biosynthesis) in Candidimonas nitroreducens.
